Organism: Oryza sativa Japonica Group
Source: MapMan bin assignment (MapMan store resource 541)

Eta (1):
- LOC4325305 (DNA polymerase eta)

Theta (1):
- LOC9271500 (helicase and polymerase-containing protein TEBICHI)

Kappa (1):
LOC_Os03g42010

Lambda (1):
- LOC4340604 (DNA polymerase lambda-like)

Subgroup 5 (1):
- LOC4341904 (DNA repair protein REV1)

MapMan bin: DNA damage response > DNA repair polymerase activities
Identifier: 14.2
Parent bin: DNA damage response
Child terms with annotated genes: DNA damage response > DNA repair polymerase activities > DNA polymerase eta (POLH) (1); DNA damage response > DNA repair polymerase activities > DNA polymerase theta (TEB) (1); DNA damage response > DNA repair polymerase activities > DNA polymerase kappa (POLK) (1); DNA damage response > DNA repair polymerase activities > DNA polymerase lambda (POLL) (1); DNA damage response > DNA repair polymerase activities > DNA polymerase (REV1) (1)
